LPS lipid A biosynthesis in Avibacterium volantium

Class: Bacterial outer membrane biogenesis. Proteins placed by automatic annotation (unreviewed entries).

Member: UDP-N-acetylglucosamine diphosphorylase (EC 2.7.7.23); glucosamine-1-phosphate N-acetyltransferase (EC 2.3.1.157). Genes: glmU (NCTC3438_00420, A0A3S4KW49)
  N-acetyl-alpha-D-glucosamine 1-phosphate + UTP + H(+) = UDP-N-acetyl-alpha-D-glucosamine + diphosphate [RHEA:13509]
  alpha-D-glucosamine 1-phosphate + acetyl-CoA = N-acetyl-alpha-D-glucosamine 1-phosphate + CoA + H(+) [RHEA:13725]
Member: UDP-3-O-(3-hydroxymyristoyl)glucosamine N-acyltransferase (EC 2.3.1.191). Genes: lpxD (NCTC3438_00887, A0A447SPY3)
  a UDP-3-O-[(3R)-3-hydroxyacyl]-alpha-D-glucosamine + a (3R)-hydroxyacyl-[ACP] = a UDP-2-N,3-O-bis[(3R)-3-hydroxyacyl]-alpha-D-glucosamine + holo-[ACP] + H(+) [RHEA:53836]
Member: lipid-A-disaccharide synthase (EC 2.4.1.182). Genes: lpxB (NCTC3438_00890, A0A447SQ16)
  a lipid X + a UDP-2-N,3-O-bis[(3R)-3-hydroxyacyl]-alpha-D-glucosamine = a lipid A disaccharide + UDP + H(+) [RHEA:67828]
